Organism: Francisella tularensis sub tularensis SCHU S4, genome GCF_000008985.1 (Gammaproteobacteria); 6 of 8 orthologous groups of one pathway present.

- UbiE, Ubiquinone/menaquinone biosynthesis C-methylase UbiE/MenG (COG2226): FTT_RS03490 (WP_003020462.1, 258 aa), FTT_RS06780 (WP_003022004.1, 250 aa)
- BioF, 7-keto-8-aminopelargonate synthetase (COG0156; EC 2.3.1.47): FTT_RS03690 (WP_003020522.1, 398 aa), FTT_RS04850 (WP_003020974.1, 375 aa), FTT_RS05085 (WP_003021061.1, 413 aa)
- BioA, Adenosylmethionine-8-amino-7-oxononanoate aminotransferase (COG0161; EC 2.6.1.62): FTT_RS04860 (WP_003029409.1, 428 aa)
- BioD, Dethiobiotin synthetase (COG0132; EC 6.3.3.3): FTT_RS04840 (WP_003020969.1, 225 aa)
- BioB, Biotin synthase (COG0502; EC 2.8.1.6): FTT_RS04855 (WP_003020978.1, 313 aa)
- BirA2, Biotin-protein ligase (COG0340; EC 6.3.4.15): FTT_RS02450 (WP_003016957.1, 260 aa)
Not found in this genome: CypX (COG2124), BioW (COG1424)

Pathway or system: Biotin biosynthesis.
